Circadian rhythm - plant - Bathycoccus prasinos
KEGG pathway bpg04712
Organism: Bathycoccus prasinos (Eukaryotes > Plants > Green algae > Mamiellophyceae)
Derived from the reference map by orthology, which does not show that the pathway is active here.
Class: Organismal Systems > Environmental adaptation

Interactions and regulation (reference wiring, genes placed by orthology):
- Key: -> activation, -| inhibition, => induced expression, =| repressed expression, --- binding, -+- dissociation, ..> indirect effect, -/- lost interaction, ... state change.
- Bathy07g01010 [RFWD2]/Bathy11g03700 [RFWD2] -| Bathy01g04040 [HY5] (ubiquitination)

Genes:
- Bathy17g01510: Sigma factor SigB regulation protein RsbU [K12129]
- Bathy07g01510: hypothetical protein [K03097; EC 2.7.11.1]
- Bathy14g03140: hypothetical protein [K03115]
- Bathy07g01010: hypothetical protein [K10143; EC 2.3.2.27]
- Bathy11g03700: hypothetical protein [K10143; EC 2.3.2.27]
- Bathy01g04040: hypothetical protein [K16241]
